Organism: Cucumis sativus L.
Source: MapMan bin assignment (PLAZA 5.0)

Genes assigned to this bin (3):
- CsaV3_7G006290
- CsaV3_6G002890
- CsaV3_4G009310

MapMan bin: Phytohormone action > brassinosteroid > perception and signal transduction > receptor complex > co-receptor protein kinase (BAK/SERK)
Identifier: 11.3.2.1.2
Parent bin: Phytohormone action > brassinosteroid > perception and signal transduction > receptor complex
